Organism: Hymenobacter amundsenii. Proteins placed by automatic annotation (unreviewed entries).

Member: N-acetylmuramic acid 6-phosphate etherase (EC 4.2.1.126). Genes: murQ (CDA63_13840, A0A246FIY0)
  N-acetyl-D-muramate 6-phosphate + H2O = N-acetyl-D-glucosamine 6-phosphate + (R)-lactate [RHEA:26410]

Pathway: N-acetylmuramate degradation (amino-sugar metabolism) in Hymenobacter amundsenii.
